Pathway: Autoimmune thyroid disease - Oryctolagus cuniculus (rabbit)
KEGG pathway ocu05320
Organism: Oryctolagus cuniculus (rabbit) (Eukaryotes > Animals > Mammals > Lagomorpha)
Derived from the reference map by orthology, which does not show that the pathway is active here.
Class: Human Diseases > Immune disease

The classification of autoimmune throid disease (AITD) includes Hashimoto's thyroiditis (HT) or chronic autoimmune thyroiditis and its variants, Graves' disease (GD) and autoimmune atrophic thyroiditis or primary myxedema. HT is characterized by the presence of goitre, thyroid autoantibodies against thyroid peroxidase (TPO) and thyroglobulin (Tg) in serum and varying degrees of thyroid dysfunction. During HT, self-reactive CD4+ T lymphocytes (Th) recruit B cells and CD8+ T cells (CTL) into the thyroid. Disease progression leads to the death of thyroid cells and hypothyroidism. Both autoantibodies and thyroid-specific cytotoxic T lymphocytes (CTLs) have been proposed to be responsible for autoimmune thyrocyte depletion. In GD, the TSH-R is the most important autoantigen. Antibodies directed against it mimic the effects of the hormone on thyroid cells, TSH, stimulating autonomous production of thyroxine and triiodothyronine and causing hyperthyroidism. The presence of TSH-R-blocking antibodies that bind the TSH receptor in a similar fashion to the antibodies in patients with Grave's disease but that block rather than activate the receptor explains some cases of atrophic hypothyroidism.

[Interactions and regulation (reference wiring, genes placed by orthology)]
- CD80/CD86 activates CD28.
- RLA-DR-ALPHA group (RLA-DR-ALPHA, 100341358 [MHC2], Orcu-DQA, RLA-DRB1, 100349408 [MHC2], 100349667 [MHC2], Orcu-DRB, RLA-DQB, 100351416 [MHC2], RLA-DMA, 100352672 [MHC2], 100352927 [MHC2], RLA-DMB, 127482571 [MHC2]) activates 108178285 [TRAV]/108175645 [TRBV].
- FASLG activates FAS.
- RLA-A3 group (RLA-A3, 100328967 [MHC1], 100338822 [MHC1], 100339821 [MHC1], 100348995 [MHC1], 100349085 [MHC1], 100349247 [MHC1], 100349757 [MHC1], 100354611 [MHC1], 100355380 [MHC1]) activates 108178285 [TRAV]/108175645 [TRBV].
- CD40LG activates CD40.
- IGGC group (IGGC, IGHM, IGH, 100351810 [IGH], 100353328 [IGH], 100353656 [IGH], 103345968 [IGH], 103345969 [IGH], 103346899 [IGH], 103347021 [IGH], 103347112 [IGH]) activates TSHR.
- CD86 activates CD28.
- IGGC group inhibits TSHR.

[Genes]
- TPO (100358662): thyroid peroxidase [K00431; EC 1.11.1.8]
- 127486836: thyroid peroxidase-like [K00431; EC 1.11.1.8]
- 100101600: granzyme H [K01353; EC 3.4.21.79]
- 103351183: mast cell protease 1A [K01353; EC 3.4.21.79]
- CD40 (100349106): CD40 molecule [K03160]
- CD40LG (100358388): CD40 ligand [K03161]
- TSHR (100353965): thyroid stimulating hormone receptor [K04249]
- FASLG (100344073): Fas ligand [K04389]
- FAS (100008609): Fas cell surface death receptor [K04390]
- TSHB (100302414): thyroid stimulating hormone beta [K05251]
- CD80 (100009377): T-lymphocyte activation antigen CD80 precursor [K05412]
- CD86 (100008999): T-lymphocyte activation antigen CD86 precursor [K05413]
- 100353390: interferon alpha-21-like [K05414]
- 100354654: interferon alpha-21-like [K05414]
- 100355669: interferon alpha-21-like [K05414]
- 100355912: interferon alpha-5-like [K05414]
- 100356419: interferon alpha-14-like [K05414]
- 100356678: interferon alpha-1/13-like [K05414]
- 100357194: interferon alpha-21-like [K05414]
- 100357708: interferon alpha-21-like [K05414]
- IL5 (100358075): interleukin 5 [K05428]
- IL2 (100302458): interleukin 2 [K05429]
- IL4 (100302454): interleukin 4 [K05430]
- IL10 (100008701): interleukin 10 [K05443]
- CD28 (100008998): T-cell-specific surface glycoprotein CD28 precursor [K06470]
- CTLA4 (100009412): cytotoxic T-lymphocyte protein 4 precursor [K06538]
- 100328967: RLA class I histocompatibility antigen, alpha chain 19-1 precursor [K06751]
- 100338822: RLA class I histocompatibility antigen, alpha chain 11/11 [K06751]
- 100339821: LOW QUALITY PROTEIN: RLA class I histocompatibility antigen, alpha chain 11/11 [K06751]
- 100348995: RLA class I histocompatibility antigen, alpha chain 11/11 isoform X16 [K06751]
- 100349085: RLA class I histocompatibility antigen, alpha chain 11/11 [K06751]
- 100349247: HLA class I histocompatibility antigen, B alpha chain isoform X2 [K06751]
- 100349757: RLA class I histocompatibility antigen, alpha chain 11/11 [K06751]
- 100354611: H-2 class I histocompatibility antigen, Q10 alpha chain isoform X4 [K06751]
- 100355380: patr class I histocompatibility antigen, A-2 alpha chain isoform X2 [K06751]
- RLA-A3 (100356371): MHC class I antigen-like precursor [K06751]
- RLA-DR-ALPHA (100328929): major histocompatibility complex, class II, DR alpha precursor [K06752]
- 100341358: RLA class II histocompatibility antigen [K06752]
- Orcu-DQA (100343144): SLA class II histocompatibility antigen, DQ haplotype D alpha chain [K06752]
- RLA-DRB1 (100348904): HLA class II histocompatibility antigen, DRB1-8 beta chain [K06752]
- 100349408: HLA class II histocompatibility antigen [K06752]
- 100349667: HLA class II histocompatibility antigen [K06752]
- Orcu-DRB (100350168): HLA class II histocompatibility antigen, DRB1-4 beta chain [K06752]
- RLA-DRB1 (100350656): HLA class II histocompatibility antigen, DRB1 beta chain [K06752]
- RLA-DQB (100351163): HLA class II histocompatibility antigen, DQ beta 1 chain [K06752]
- 100351416: HLA class II histocompatibility antigen [K06752]
- RLA-DMA (100352415): histocompatibility antigen DM heterodimer heavy chain-like precursor [K06752]
- 100352672: HLA class II histocompatibility antigen [K06752]
- 100352927: RLA class II histocompatibility antigen [K06752]
- RLA-DMB (100355948): histocompatibility antigen DM heterodimer light chain-like precursor [K06752]
- 127482571: MHC class II antigen [K06752]
- IGGC (100009097): Ig gamma chain [K06856]
- 100351810: uncharacterized LOC100351810 [K06856]
- IGHM (100352996): Ig heavy chain V-III region 23 [K06856]
- 100353328: Ig heavy chain V-II region SESS [K06856]
- 100353656: uncharacterized LOC100353656 [K06856]
- 103345968: uncharacterized LOC103345968 [K06856]
- 103345969: uncharacterized LOC103345969 [K06856]
- IGH (103345989): Ig heavy chain V-III region 23 [K06856]
- 103346899: uncharacterized LOC103346899 [K06856]
- 103347021: Ig heavy chain Mem5-like [K06856]
- 103347112: uncharacterized LOC103347112 [K06856]
- IGHM (103347220): uncharacterized LOC103347220 [K06856]
- PRF1 (100342396): perforin 1 [K07818]
- CGA (100009481): glycoprotein hormones, alpha polypeptide [K08522]
- 108178285: T cell receptor alpha chain V region [K10784]
- 108175645: uncharacterized LOC108175645 [K10785]
- TG (100339135): thyroglobulin [K10809]
